Oxidative phosphorylation - Planococcus liqunii
KEGG pathway pliq00190
Organism: Planococcus liqunii (Prokaryotes > Bacteria > Bacilli > Planococcus)
The steps and any description are KEGG's general ones. This genome's genes are matched to them by orthology.
Only part of this genome's gene assignments is listed here.
Class: Metabolism > Energy metabolism

Reactions:
- Succinate + Quinone => Fumarate + Hydroquinone. Quinone + Succinate <=> Hydroquinone + Fumarate (R02164, EC 1.3.5.1). Catalysed by succinate dehydrogenase flavoprotein subunit: sdhA (QWY22_07585); succinate dehydrogenase iron-sulfur subunit: sdhB (QWY22_06815), sdhB (QWY22_07590).

Other genes on the map:
- QWY22_05150: cytochrome ubiquinol oxidase subunit I [K00425; EC 7.1.1.7]
- QWY22_05155: cytochrome d ubiquinol oxidase subunit II [K00426; EC 7.1.1.7]
- QWY22_00160: RNA degradosome polyphosphate kinase [K00937; EC 2.7.4.1]
- atpB (QWY22_15525): F-type H+-transporting ATPase subunit a [K02108]
- atpF (QWY22_15515): F-type H+-transporting ATPase subunit b [K02109]
- atpE (QWY22_15520): F-type H+-transporting ATPase subunit c [K02110]
- atpA (QWY22_15505): (GenBank) F0F1 ATP synthase subunit alpha [K02111; EC 7.1.2.2, 7.2.2.1]
- QWY22_02185: hypothetical protein [K02112; EC 7.1.2.2, 7.2.2.1]
- atpD (QWY22_15495): (GenBank) F0F1 ATP synthase subunit beta [K02112; EC 7.1.2.2, 7.2.2.1]
- atpG (QWY22_15500): F-type H+-transporting ATPase subunit gamma [K02115]
- cyoE (QWY22_09485): (GenBank) heme o synthase [K02257; EC 2.5.1.141]
- cyoE (QWY22_13210): (GenBank) heme o synthase [K02257; EC 2.5.1.141]
- QWY22_13215: heme A synthase [K02259; EC 1.17.99.9]
- ctaD (QWY22_13200): (GenBank) cytochrome c oxidase subunit I [K02274; EC 7.1.1.9]
- QWY22_18690: b(o\/a)3-type cytochrome-c oxidase subunit 1 [K02274; EC 7.1.1.9]
- coxB (QWY22_13205): (GenBank) cytochrome c oxidase subunit II [K02275; EC 7.1.1.9]
- QWY22_18695: cytochrome c oxidase subunit II [K02275; EC 7.1.1.9]
- QWY22_13195: cytochrome (ubi)quinol oxidase subunit III [K02276; EC 7.1.1.9]
- ctaF (QWY22_13190): (GenBank) cytochrome c oxidase subunit IVB [K02277; EC 7.1.1.9]
- QWY22_06395: NAD(P)\/FAD-dependent oxidoreductase [K03885; EC 1.6.5.9]
- QWY22_11870: ubiquinol-cytochrome c reductase iron-sulfur subunit [K03886; EC 7.1.1.8]
- QWY22_11865: cytochrome b6 [K03887; EC 7.1.1.8]
- QWY22_11860: c-type cytochrome [K03888; EC 7.1.1.8]
- ppaX (QWY22_06020): (GenBank) pyrophosphatase PpaX [K06019; EC 3.6.1.1]
- QWY22_02550: manganese-dependent inorganic pyrophosphatase [K15986; EC 3.6.1.1]

Modules complete in this genome:
- Cytochrome bc1 complex respiratory unit (M00151)
- Cytochrome c oxidase, prokaryotes (M00155)
- F-type ATPase, prokaryotes and chloroplasts (M00157)
